Pathway: Thiamine metabolism - Streptococcus koreensis
KEGG pathway ski00730
Organism: Streptococcus koreensis (Prokaryotes > Bacteria > Bacilli > Streptococcus)
Derived from the reference map by orthology, which does not show that the pathway is active here.
Class: Metabolism > Metabolism of cofactors and vitamins

Reactions
Adenylyl-[sulfur-carrier protein] => Thiocarboxy-[sulfur-carrier protein]. [Enzyme]-S-sulfanylcysteine + Adenylyl-[sulfur-carrier protein] + Reduced acceptor <=> AMP + Thiocarboxy-[sulfur-carrier protein] + [Enzyme]-cysteine + Acceptor (R07461, EC 2.8.1.4). Catalysed by tRNA uracil 4-sulfurtransferase: thiI (D7D50_08670).
Thiamin monophosphate => Thiamine. Thiamin monophosphate + H2O <=> Thiamine + Orthophosphate (R02135, EC 3.1.3.100). Catalysed by ribosome biogenesis GTPase / thiamine phosphate phosphatase: rsgA (D7D50_04095).
Thiamine => Thiamin diphosphate. ATP + Thiamine <=> AMP + Thiamin diphosphate (R00619, EC 2.7.6.2). Catalysed by thiamine pyrophosphokinase: D7D50_04105.
Thiamin diphosphate => Thiamin monophosphate. Thiamin diphosphate + H2O <=> Thiamin monophosphate + Orthophosphate (R00615, EC 3.6.1.-). Catalysed by ribosome biogenesis GTPase / thiamine phosphate phosphatase: rsgA.
Thiamin diphosphate => Thiamin triphosphate. Thiamin diphosphate + ADP <=> Thiamin triphosphate + AMP (R11319, EC 2.7.4.3). Catalysed by adenylate kinase: D7D50_02365.
[Enzyme]-cysteine + L-Cysteine => [Enzyme]-S-sulfanylcysteine. [Enzyme]-cysteine + L-Cysteine <=> [Enzyme]-S-sulfanylcysteine + L-Alanine (R07460, EC 2.8.1.7). Catalysed by cysteine desulfurase: D7D50_08180, D7D50_08675.
